2763028.3 (emmamglass/ProbioticsAndWomensHealth): genome-scale metabolic model of Blautia intestinalis
File 2763028.3.sbml in the GitHub repository emmamglass/ProbioticsAndWomensHealth.

The model has 1082 reactions, 1121 metabolites and 962 genes. Metabolites by compartment: cytosol 1070, extracellular 51.
The model file names no subsystems; reactions are grouped by the subsystem or pathway that their identifiers have in BiGG, VMH, KEGG or MetaCyc, so a group may be only a fragment of its pathway.

Subsystems (reactions, genes):
- Reactions with no subsystem: 106, 140
- Purine metabolism: 76, 111
- Pyrimidine metabolism: 56, 56
- Exchange and demand reactions: 52, 0
- Transport: 43, 0
- Porphyrin and chlorophyll metabolism: 39, 51
- Fatty acid biosynthesis: 37, 17
- Glycolysis / Gluconeogenesis: 25, 41
- Glycine, serine and threonine metabolism: 24, 26
- Arginine and proline metabolism: 24, 24
- Cysteine and methionine metabolism: 23, 31
- Galactose metabolism: 22, 23
- Phenylalanine, tyrosine and tryptophan biosynthesis: 22, 29
- Pentose and glucuronate interconversions: 18, 30
- Alanine, aspartate and glutamate metabolism: 18, 28
- One carbon pool by folate: 17, 15
- Valine, leucine and isoleucine biosynthesis: 17, 16
- Nicotinate and nicotinamide metabolism: 17, 18
- Starch and sucrose metabolism: 16, 29
- Amino sugar and nucleotide sugar metabolism: 16, 19
- Fructose and mannose metabolism: 15, 31
- Lysine biosynthesis: 14, 25
- Folate biosynthesis: 14, 18
- Pentose phosphate pathway: 14, 23
- Pantothenate and CoA biosynthesis: 13, 15
- Ubiquinone and other terpenoid-quinone biosynthesis: 13, 12
- Histidine metabolism: 13, 16
- Phenylalanine metabolism: 13, 22
- Pyruvate metabolism: 13, 27
- Glycerophospholipid metabolism: 13, 20
- Terpenoid backbone biosynthesis: 12, 13
- Valine, leucine and isoleucine degradation: 11, 6
- Vitamin B6 metabolism: 11, 6
- Riboflavin metabolism: 10, 12
- Drug metabolism - other enzymes: 9, 9
- Chlorocyclohexane and chlorobenzene degradation: 9, 4
- Glyoxylate and dicarboxylate metabolism: 9, 14
- Thiamine metabolism: 9, 11
- Glycerolipid metabolism: 8, 14
- Propanoate metabolism: 8, 13
- Methane metabolism: 8, 16
- Peptidoglycan biosynthesis: 8, 10
- Sulfur metabolism: 8, 12
- Citrate cycle (TCA cycle): 7, 10
- Selenocompound metabolism: 7, 22
- Fatty Acid Degradation: 7, 8
- Glucosinolate biosynthesis: 6, 2
- Streptomycin biosynthesis: 6, 9
- Butanoate metabolism: 5, 3
- Nitrogen metabolism: 5, 23
- Aminobenzoate degradation: 5, 7
- Benzoate degradation: 5, 6
- Tryptophan metabolism: 4, 4
- Chloroalkane and chloroalkene degradation: 4, 14
- Lipopolysaccharide biosynthesis: 4, 4
- Glutathione metabolism: 4, 4
- Primary bile acid biosynthesis: 4, 2
- Sphingolipid metabolism: 3, 7
- Cyanoamino acid metabolism: 3, 6
- fatty acid beta-oxidation II (peroxisome): 3, 2
- D-Glutamine and D-glutamate metabolism: 3, 4
- Biotin metabolism: 3, 4
- beta-Alanine metabolism: 3, 3
- D-Alanine metabolism: 3, 5
- Limonene and pinene degradation: 2, 4
- Caprolactam degradation: 2, 4
- Carbon fixation in photosynthetic organisms: 2, 4
- Phenylpropanoid biosynthesis: 2, 7
- Naphthalene degradation: 2, 2
- Tyrosine metabolism: 2, 2
- Aminoacyl-tRNA biosynthesis: 2, 3
- Butirosin and neomycin biosynthesis: 2, 6
- Styrene degradation: 2, 4
- Taurine and hypotaurine metabolism: 2, 4
- Ascorbate and aldarate metabolism: 2, 3
- molybdenum cofactor biosynthesis: 2, 6
- Phosphonate and phosphinate metabolism: 2, 2
- Fluorobenzoate degradation: 2, 1
- Toluene degradation: 2, 1
- archaetidylserine and archaetidylethanolamine biosynthesis: 2, 0
- Biosynthesis of unsaturated fatty acids: 1, 4
- Biosynthesis of ansamycins: 1, 2
- Fatty acid elongation: 1, 3
- Biosynthesis of type II polyketide products: 1, 1
- citrate lyase activation: 1, 1
- acetyl-CoA fermentation to butanoate II: 1, 2
- Metabolism of xenobiotics by cytochrome P450: 1, 1
- lactose degradation II: 1, 4
- N-Glycan biosynthesis: 1, 4
- Lipoic acid metabolism: 1, 1
- Xylene degradation: 1, 1
- Biosynthesis of 12-, 14- and 16-membered macrolides: 1, 1
- Inositol phosphate metabolism: 1, 2
- superpathway of seleno-compound metabolism: 1, 2
- glycerol degradation V: 1, 4
- Steroid hormone biosynthesis: 1, 1
- Carbon fixation pathways in prokaryotes: 1, 1
- S-methyl-5'-thioadenosine degradation III: 1, 1
- trehalose degradation I (low osmolarity): 1, 1
- cyanate degradation: 1, 1
- Bisphenol degradation: 1, 0
- rubber biosynthesis: 1, 0
- L-lysine biosynthesis I: 1, 0
- nitrate reduction V (assimilatory): 1, 0
- iron reduction and absorption: 1, 0
- 4-aminophenol degradation: 1, 0
- L-methionine biosynthesis IV (archaea): 1, 0
- enterobacterial common antigen biosynthesis: 1, 0
- nitrite-dependent anaerobic methane oxidation: 1, 0
- Monoterpenoid biosynthesis: 1, 0
- nitrate reduction I (denitrification): 1, 0
- oleoresin monoterpene volatiles biosynthesis: 1, 0
- poly(ribitol phosphate) wall teichoic acid biosynthesis I (B. subtilis): 1, 0

Biomass reaction Biomass Reaction: 0.4 Protein biosynthesis + 0.15 RNA transcription + 0.05 DNA replication + 0.05 Lipid + 0.2 Cell Wall polymer + 0.2 Cofactor Pool + 20 H2O + 20 ATP => Biomass + 20 ADP + 20 Phosphate